Peptidoglycan biosynthesis in Flavobacterium cucumis

Class: Cell wall biogenesis. Proteins placed by automatic annotation (unreviewed entries).

Member: D-alanine--D-alanine ligase (EC 6.3.2.4). Genes: ddl (SAMN05443547_2000, A0A1M7ZYC4)
  2 D-alanine + ATP = D-alanyl-D-alanine + ADP + phosphate + H(+) [RHEA:11224]
Member: UDP-N-acetylmuramate dehydrogenase (EC 1.3.1.98). Genes: murB (SAMN05443547_0163, A0A1M7ZSI3)
  UDP-N-acetyl-alpha-D-muramate + NADP(+) = UDP-N-acetyl-3-O-(1-carboxyvinyl)-alpha-D-glucosamine + NADPH + H(+) [RHEA:12248]
Member: glutamate racemase (EC 5.1.1.3). Genes: murI (SAMN05443547_0389, A0A1M7ZT43)
  L-glutamate = D-glutamate [RHEA:12813]
Member: UDP-N-acetylmuramoyl-L-alanine--D-glutamate ligase (EC 6.3.2.9). Genes: murD (SAMN05443547_0281, A0A1M7ZSU5)
  UDP-N-acetyl-alpha-D-muramoyl-L-alanine + D-glutamate + ATP = UDP-N-acetyl-alpha-D-muramoyl-L-alanyl-D-glutamate + ADP + phosphate + H(+) [RHEA:16429]
Member: UDP-N-acetylglucosamine 1-carboxyvinyltransferase (EC 2.5.1.7). Genes: murA (SAMN05443547_2088, A0A1M7ZXW0)
  phosphoenolpyruvate + UDP-N-acetyl-alpha-D-glucosamine = UDP-N-acetyl-3-O-(1-carboxyvinyl)-alpha-D-glucosamine + phosphate [RHEA:18681]
Member: UDP-N-acetylmuramate--L-alanine ligase (EC 6.3.2.8). Genes: murC (SAMN05443547_0278, A0A1M7ZSX5)
  UDP-N-acetyl-alpha-D-muramate + L-alanine + ATP = UDP-N-acetyl-alpha-D-muramoyl-L-alanine + ADP + phosphate + H(+) [RHEA:23372]
Member: UDP-N-acetylmuramoyl-L-alanyl-D-glutamate--2,6-diaminopimelate ligase (EC 6.3.2.13). Genes: murE (SAMN05443547_0283, A0A1M7ZT36)
  UDP-N-acetyl-alpha-D-muramoyl-L-alanyl-D-glutamate + meso-2,6-diaminopimelate + ATP = UDP-N-acetyl-alpha-D-muramoyl-L-alanyl-gamma-D-glutamyl-meso-2,6-diaminopimelate + ADP + phosphate + H(+) [RHEA:23676]
Member: peptidoglycan glycosyltransferase (EC 2.4.99.28). Genes: mtgA (SAMN05443547_0998, A0A1M7ZV40)
  [GlcNAc-(1->4)-Mur2Ac(oyl-L-Ala-gamma-D-Glu-L-Lys-D-Ala-D-Ala)](n)-di-trans,octa-cis-undecaprenyl diphosphate + beta-D-GlcNAc-(1->4)-Mur2Ac(oyl-L-Ala-gamma-D-Glu-L-Lys-D-Ala-D-Ala)-di-trans,octa-cis-undecaprenyl diphosphate = [GlcNAc-(1->4)-Mur2Ac(oyl-L-Ala-gamma-D-Glu-L-Lys-D-Ala-D-Ala)](n+1)-di-trans,octa-cis-undecaprenyl diphosphate + di-trans,octa-cis-undecaprenyl diphosphate + H(+) [RHEA:23708]
Member: UDP-N-acetylmuramoyl-tripeptide--D-alanyl-D-alanine ligase (EC 6.3.2.10). Genes: murF (SAMN05443547_1766, A0A1M7ZX01)
  D-alanyl-D-alanine + UDP-N-acetyl-alpha-D-muramoyl-L-alanyl-gamma-D-glutamyl-meso-2,6-diaminopimelate + ATP = UDP-N-acetyl-alpha-D-muramoyl-L-alanyl-gamma-D-glutamyl-meso-2,6-diaminopimeloyl-D-alanyl-D-alanine + ADP + phosphate + H(+) [RHEA:28374]
Member: phospho-N-acetylmuramoyl-pentapeptide-transferase (EC 2.7.8.13). Genes: mraY (SAMN05443547_0282, A0A1M7ZSY2)
  UDP-N-acetyl-alpha-D-muramoyl-L-alanyl-gamma-D-glutamyl-meso-2,6-diaminopimeloyl-D-alanyl-D-alanine + di-trans,octa-cis-undecaprenyl phosphate = di-trans,octa-cis-undecaprenyl diphospho-N-acetyl-alpha-D-muramoyl-L-alanyl-D-glutamyl-meso-2,6-diaminopimeloyl-D-alanyl-D-alanine + UMP [RHEA:28386]
Member: undecaprenyldiphospho-muramoylpentapeptide beta-N-acetylglucosaminyltransferase (EC 2.4.1.227). Genes: murG (SAMN05443547_0279, A0A1M7ZST4)
  di-trans,octa-cis-undecaprenyl diphospho-N-acetyl-alpha-D-muramoyl-L-alanyl-D-glutamyl-meso-2,6-diaminopimeloyl-D-alanyl-D-alanine + UDP-N-acetyl-alpha-D-glucosamine = di-trans,octa-cis-undecaprenyl diphospho-[N-acetyl-alpha-D-glucosaminyl-(1->4)]-N-acetyl-alpha-D-muramoyl-L-alanyl-D-glutamyl-meso-2,6-diaminopimeloyl-D-alanyl-D-alanine + UDP + H(+) [RHEA:31227]
Other members. Genes: SAMN05443547_0311 (A0A1M7ZSW3)
